Selenoamino acid metabolism in Lysinibacillus fusiformis ZC1
Subsystem of AGORA2 Lysinibacillus fusiformis ZC1, a genome-scale metabolic model of Lysinibacillus fusiformis ZC1, version 2.01. It holds 3 reactions and 13 genes.
Reactions are grouped by the subsystem they have in other AGORA2 strains.

reaction | equation | compartment | EC | gene rule | PMID
SEAHCYSHYD: Se-Adenosylselenohomocysteine Hydrolase | H2O + Se-Adenosylselenohomocysteine => Adenosine + Selenohomocysteine | cytoplasm | 3.3.1.1 | BFZC1_RS07125 or BFZC1_RS10185 or WP_004228647.1 or BFZC1_RS10860 or WP_004233799.1 | -
SELNPS: Selenophosphate Synthase | ATP + H2O + Selenide => AMP + phosphate + Selenophosphate | cytoplasm | 2.7.9.3 | WP_004226147.1 or WP_004269347.1 | -
SELCYSS: selenocysteine synthase | Selenophosphate + L-Seryl-tRNA(Sec) => H+ + phosphate + L-Selenocysteinyl-tRNA(Sec) | cytoplasm | 2.9.1.1 | WP_004229542.1 or BFZC1_RS12190 or BFZC1_RS18490 or BFZC1_RS08990 or WP_004228103.1 or WP_004232026.1 | -